Organism: Kerstersia gyiorum SWMUKG01, genome GCF_004551665.1 (Betaproteobacteria); 4 of 8 orthologous groups of one pathway present.

- Rpe, Ribulose-5-phosphate 3-epimerase (COG0036; EC 5.1.3.1): EHF36_RS15510 (WP_068367401.1, 238 aa)
  D-ribulose 5-phosphate = D-xylulose 5-phosphate
- RpiA, Ribose 5-phosphate isomerase A (COG0120; EC 5.3.1.6): EHF36_RS11280 (WP_068374615.1, 228 aa)
  aldehydo-D-ribose 5-phosphate = D-ribulose 5-phosphate
- TktA, Transketolase (COG0021; EC 2.2.1.1): EHF36_RS02675 (WP_068374380.1, 681 aa)
  D-sedoheptulose 7-phosphate + D-glyceraldehyde 3-phosphate = aldehydo-D-ribose 5-phosphate + D-xylulose 5-phosphate
- TalB, Transaldolase (COG0176; EC 2.2.1.2): EHF36_RS11715 (WP_134838652.1, 321 aa)
  D-sedoheptulose 7-phosphate + D-glyceraldehyde 3-phosphate = D-erythrose 4-phosphate + beta-D-fructose 6-phosphate
Not found in this genome: Zwf (COG0364), Pgl (COG0363), Gnd (COG0362), RpiB (COG0698)

Pathway or system: Pentose phosphate pathway.
